Lipid IV(A) biosynthesis in Melioribacter roseus P3M-2

Class: Glycolipid biosynthesis. Proteins placed by automatic annotation (unreviewed entries).

Sub-pathway: lipid IV(A) from (3R)-3-hydroxytetradecanoyl-[acyl-carrier-protein] and UDP-N-acetyl-alpha-D-glucosamine
Step 1 of 6: acyl-[acyl-carrier-protein]--UDP-N-acetylglucosamine O-acyltransferase (EC 2.3.1.129). Genes: lpxA (MROS_1879, I6YX07)
  a (3R)-hydroxyacyl-[ACP] + UDP-N-acetyl-alpha-D-glucosamine = a UDP-3-O-[(3R)-3-hydroxyacyl]-N-acetyl-alpha-D-glucosamine + holo-[ACP] [RHEA:67812]
Step 2 of 6: UDP-3-O-acyl-N-acetylglucosamine deacetylase (EC 3.5.1.108); 3-hydroxyacyl-[acyl-carrier-protein] dehydratase (EC 4.2.1.59). Genes: fabZ (MROS_1880, I7A1L5)
  a UDP-3-O-[(3R)-3-hydroxyacyl]-N-acetyl-alpha-D-glucosamine + H2O = a UDP-3-O-[(3R)-3-hydroxyacyl]-alpha-D-glucosamine + acetate [RHEA:67816]
  a (3R)-hydroxyacyl-[ACP] = a (2E)-enoyl-[ACP] + H2O [RHEA:13097]
Step 6 of 6: tetraacyldisaccharide 4'-kinase (EC 2.7.1.130). Genes: lpxK (MROS_1836, I6ZSQ8)
  a lipid A disaccharide + ATP = a lipid IVA + ADP + H(+) [RHEA:67840]
